# Lysosome - Trachypithecus francoisi (Francois's langur)
KEGG pathway tfn04142
Organism: Trachypithecus francoisi (Francois's langur) (Eukaryotes > Animals > Mammals > Primates)
Genes are placed on KEGG's reference pathway by orthology. The organism may not use every step.
Class: Cellular Processes > Transport and catabolism

Lysosomes are membrane-delimited organelles in animal cells serving as the cell's main digestive compartment to which all sorts of macromolecules are delivered for degradation. They contain more than 40 hydrolases in an acidic environment (pH of about 5). After synthesis in the ER, lysosomal enzymes are decorated with mannose-6-phosphate residues, which are recognized by mannose-6-phosphate receptors in the trans-Golgi network. They are packaged into clathrin-coated vesicles and are transported to late endosomes. Substances for digestion are acquired by the lysosomes via a series of processes including endocytosis, phagocytosis, and autophagy.

Genes
ATP6V0A2 (117089206): V-type proton ATPase 116 kDa subunit a [K02154]
TCIRG1 (117080939): V-type proton ATPase 116 kDa subunit a isoform X1 [K02154]
ATP6V0A4 (117072778): V-type proton ATPase 116 kDa subunit a isoform X1 [K02154]
ATP6V0A1 (117066958): V-type proton ATPase 116 kDa subunit a isoform X1 [K02154]
ATP6V0D2 (117079117): V-type proton ATPase subunit d 2 [K02146]
ATP6V0D1 (117087949): V-type proton ATPase subunit d 1 isoform X1 [K02146]
ATP6V1H (117078738): V-type proton ATPase subunit H isoform X1 [K02144]
ATP6AP1 (117089163): V-type proton ATPase subunit S1 [K03662]
117087227: V-type H+-transporting ATPase 16kDa proteolipid subunit [K02155]
ATP6V0C (117097785): V-type proton ATPase 16 kDa proteolipid subunit [K02155]
ATP6V0B (117092718): V-type proton ATPase 21 kDa proteolipid subunit isoform X1 [K03661]
DMXL2 (117070657): dmX-like protein 2 isoform X1 [K24155]
DMXL1 (117065975): dmX-like protein 1 isoform X1 [K24155]
WDR7 (117099104): WD repeat-containing protein 7 isoform X1 [K24738]
NCOA7 (117097028): nuclear receptor coactivator 7 isoform X1 [K25442]
CTSA (117068853): lysosomal protective protein isoform X1 [K13289; EC 3.4.16.5]
CTSB (117063489): cathepsin B isoform X1 [K01363; EC 3.4.22.1]
CTSC (117081489): dipeptidyl peptidase 1 isoform X1 [K01275; EC 3.4.14.1]
CTSD (117081391): cathepsin D [K01379; EC 3.4.23.5]
CTSE (117075558): cathepsin E isoform X1 [K01382; EC 3.4.23.34]
CTSF (117080563): LOW QUALITY PROTEIN: cathepsin F [K01373; EC 3.4.22.41]
CTSG (117069889): cathepsin G [K01319; EC 3.4.21.20]
CTSH (117070311): pro-cathepsin H isoform X1 [K01366; EC 3.4.22.16]
CTSK (117075082): cathepsin K isoform X1 [K01371; EC 3.4.22.38]
CTSL (117098393): cathepsin L1 [K01365; EC 3.4.22.15]
117082371: LOW QUALITY PROTEIN: cathepsin L1-like [K01365; EC 3.4.22.15]
CTSO (117086071): cathepsin O [K01374; EC 3.4.22.42]
CTSS (117075084): cathepsin S isoform X1 [K01368; EC 3.4.22.27]
CTSV (117098294): cathepsin L2 [K01375; EC 3.4.22.43]
CTSW (117081639): cathepsin W [K08569; EC 3.4.22.-]
CTSZ (117069005): cathepsin Z isoform X1 [K08568; EC 3.4.18.1]
117091625: napsin-A-like isoform X1 [K08565; EC 3.4.23.-]
117091626: napsin-A [K08565; EC 3.4.23.-]
LGMN (117071517): legumain [K01369; EC 3.4.22.34]
TPP1 (117081025): tripeptidyl-peptidase 1 [K01279; EC 3.4.14.9]
GLA (117085768): alpha-galactosidase A isoform X1 [K01189; EC 3.2.1.22]
GLB1 (117084314): LOW QUALITY PROTEIN: beta-galactosidase [K12309; EC 3.2.1.23]
GAA (117066796): lysosomal alpha-glucosidase isoform X1 [K12316; EC 3.2.1.20]
GBA1 (117074616): lysosomal acid glucosylceramidase isoform X1 [K01201; EC 3.2.1.45]
IDUA (117085018): alpha-L-iduronidase isoform X1 [K01217; EC 3.2.1.76]
NAGA (117096393): alpha-N-acetylgalactosaminidase [K01204; EC 3.2.1.49]
NAGLU (117066951): alpha-N-acetylglucosaminidase isoform X1 [K01205; EC 3.2.1.50]
GALC (117071576): galactocerebrosidase [K01202; EC 3.2.1.46]
GUSB (117072917): beta-glucuronidase isoform X1 [K01195; EC 3.2.1.31]
117072918: beta-glucuronidase-like isoform X1 [K01195; EC 3.2.1.31]
FUCA2 (117097340): plasma alpha-L-fucosidase isoform X1 [K01206; EC 3.2.1.51]
FUCA1 (117093129): tissue alpha-L-fucosidase [K01206; EC 3.2.1.51]
HEXA (117070403): beta-hexosaminidase subunit alpha isoform X1 [K12373; EC 3.2.1.52]
HEXB (117065263): beta-hexosaminidase subunit beta [K12373; EC 3.2.1.52]
MANBA (117085716): LOW QUALITY PROTEIN: beta-mannosidase [K01192; EC 3.2.1.25]
MAN2B1 (117075666): lysosomal alpha-mannosidase isoform X1 [K12311; EC 3.2.1.24]
NEU1 (117086969): sialidase-1 isoform X1 [K01186; EC 3.2.1.18]
SPAM1 (117073069): hyaluronidase PH-20 [K01197; EC 3.2.1.35]
117073109: hyaluronidase-4-like isoform X1 [K01197; EC 3.2.1.35]
117073115: hyaluronidase-4 [K01197; EC 3.2.1.35]
HYAL1 (117081845): hyaluronidase-1 isoform X1 [K01197; EC 3.2.1.35]
HYAL3 (117081891): hyaluronidase-3 isoform X1 [K01197; EC 3.2.1.35]
HYAL2 (117081976): hyaluronidase-2 [K01197; EC 3.2.1.35]
ARSA (117096245): arylsulfatase A isoform X1 [K01134; EC 3.1.6.8]
ARSB (117065308): arylsulfatase B [K01135; EC 3.1.6.12]
ARSG (117067376): arylsulfatase G isoform X1 [K12381; EC 3.1.6.-]
GALNS (117088216): N-acetylgalactosamine-6-sulfatase isoform X1 [K01132; EC 3.1.6.4]
GNS (117089812): N-acetylglucosamine-6-sulfatase [K01137; EC 3.1.6.14]
IDS (117078229): LOW QUALITY PROTEIN: iduronate 2-sulfatase [K01136; EC 3.1.6.13]
SGSH (117066800): N-sulphoglucosamine sulphohydrolase isoform X1 [K01565; EC 3.10.1.1]
LIPA (117086234): lysosomal acid lipase/cholesteryl ester hydrolase [K01052; EC 3.1.1.13]
PLA2G15 (117088480): group XV phospholipase A2 isoform X1 [K06129; EC 3.1.1.5]
DNASE2B (117092166): deoxyribonuclease-2-beta isoform X1 [K01158; EC 3.1.22.1]
DNASE2 (117076672): deoxyribonuclease-2-alpha [K01158; EC 3.1.22.1]
ACP2 (117080147): lysosomal acid phosphatase isoform X1 [K14410; EC 3.1.3.2]
ACP5 (117074715): tartrate-resistant acid phosphatase type 5 [K14379; EC 3.1.3.2]
SMPD1 (117081499): sphingomyelin phosphodiesterase isoform X1 [K12350; EC 3.1.4.12]
ASAH1 (117092723): acid ceramidase [K12348; EC 3.5.1.23]
AGA (117086163): N(4)-(beta-N-acetylglucosaminyl)-L-asparaginase isoform X1 [K01444; EC 3.5.1.26]
PSAP (117082531): prosaposin isoform X1 [K12382]
PSAPL1 (117085092): proactivator polypeptide-like 1 [K12382]
GM2A (117065619): ganglioside GM2 activator [K12383]
PPT1 (117092805): palmitoyl-protein thioesterase 1 isoform X1 [K01074; EC 3.1.2.22]
PPT2 (117086991): lysosomal thioesterase PPT2 isoform X1 [K01074; EC 3.1.2.22]
LAMP2 (117078258): lysosome-associated membrane glycoprotein 2 isoform X1 [K06528]
LAMP1 (117063473): lysosome-associated membrane glycoprotein 1 [K06528]
LAMP3 (117083794): lysosome-associated membrane glycoprotein 3 isoform X1 [K06562]
CD68 (117067765): macrosialin [K06501]
CD63 (117089972): CD63 antigen [K06497]
SCARB2 (117085454): lysosome membrane protein 2 [K12384]
NPC1 (117064055): NPC intracellular cholesterol transporter 1 isoform X1 [K12385]
NPC2 (117069337): NPC intracellular cholesterol transporter 2 isoform X1 [K13443]
CTNS (117067912): cystinosin isoform X1 [K12386]
SLC17A5 (117087454): sialin isoform X1 [K12301]
117093726: sialin-like [K12301]
SLC11A1 (117094527): natural resistance-associated macrophage protein 1 isoform X1 [K12347]
SLC11A2 (117090124): natural resistance-associated macrophage protein 2 isoform X1 [K21398]
LAPTM4B (117078747): lysosomal-associated transmembrane protein 4B [K12387]
LAPTM4A (117062681): lysosomal-associated transmembrane protein 4A [K12387]
LAPTM5 (117092986): lysosomal-associated transmembrane protein 5 [K12387]
ABCA2 (117099123): LOW QUALITY PROTEIN: ATP-binding cassette sub-family A member 2 [K05642]
ABCB9 (117089230): ATP-binding cassette sub-family B member 9 [K05656]
CD164 (117097192): sialomucin core protein 24 isoform X1 [K06546]
ENTPD4 (117093471): ectonucleoside triphosphate diphosphohydrolase 4 isoform X1 [K12305; EC 3.6.1.6]
SORT1 (117075729): sortilin isoform X1 [K12388]
CLN3 (117087591): battenin isoform X1 [K12389]
CLN5 (117063669): ceroid-lipofuscinosis neuronal protein 5 [K12390]
MFSD8 (117085896): major facilitator superfamily domain-containing protein 8 isoform X1 [K12307]
HGSNAT (117095880): LOW QUALITY PROTEIN: heparan-alpha-glucosaminide N-acetyltransferase [K10532; EC 2.3.1.78]
SUMF1 (117083171): formylglycine-generating enzyme isoform X1 [K13444; EC 1.8.3.7]
GNPTAB (117089538): N-acetylglucosamine-1-phosphotransferase subunits alpha/beta isoform X1 [K08239; EC 2.7.8.17]
GNPTG (117097863): N-acetylglucosamine-1-phosphotransferase subunit gamma [K10087]
NAGPA (117097690): N-acetylglucosamine-1-phosphodiester alpha-N-acetylglucosaminidase isoform X1 [K01125; EC 3.1.4.45]
IGF2R (117096923): cation-independent mannose-6-phosphate receptor isoform X1 [K06564]
M6PR (117090783): cation-dependent mannose-6-phosphate receptor isoform X1 [K10089]
CLTA (117098987): clathrin light chain A isoform X1 [K04644]
CLTB (117065361): clathrin light chain B isoform X1 [K04645]
CLTCL1 (117096050): clathrin heavy chain 2 isoform X1 [K04646]
CLTC (117067323): clathrin heavy chain 1 isoform X1 [K04646]
AP1G2 (117069947): AP-1 complex subunit gamma-like 2 isoform X1 [K12391]
AP1G1 (117088007): AP-1 complex subunit gamma-1 isoform X1 [K12391]
AP1B1 (117096151): AP-1 complex subunit beta-1 isoform X1 [K12392]
AP1M2 (117075196): AP-1 complex subunit mu-2 [K12393]
AP1M1 (117076366): AP-1 complex subunit mu-1 [K12393]
AP1S1 (117072533): AP-1 complex subunit sigma-1A [K12394]
AP1S2 (117077256): AP-1 complex subunit sigma-2 isoform X1 [K12394]
AP1S3 (117094457): AP-1 complex subunit sigma-3 isoform X1 [K12395]
AP3D1 (117073986): AP-3 complex subunit delta-1 isoform X1 [K12396]
AP3B2 (117071219): AP-3 complex subunit beta-2 isoform X1 [K12397]
AP3B1 (117065299): AP-3 complex subunit beta-1 isoform X1 [K12397]
AP3M1 (117082717): AP-3 complex subunit mu-1 isoform X1 [K12398]
AP3M2 (117095549): AP-3 complex subunit mu-2 isoform X1 [K12398]
AP3S2 (117070224): AP-3 complex subunit sigma-2 isoform X1 [K12399]
AP3S1 (117065994): AP-3 complex subunit sigma-1 isoform X1 [K12399]
AP4E1 (117070664): AP-4 complex subunit epsilon-1 [K12400]
AP4B1 (117075759): AP-4 complex subunit beta-1 isoform X1 [K12401]
AP4M1 (117072086): AP-4 complex subunit mu-1 [K12402]
AP4S1 (117069852): AP-4 complex subunit sigma-1 isoform X1 [K12403]
117097364: AP-4 complex subunit sigma-1-like [K12403]
GGA2 (117087496): ADP-ribosylation factor-binding protein GGA2 isoform X1 [K12404]
GGA1 (117070121): ADP-ribosylation factor-binding protein GGA1 [K12404]
GGA3 (117066672): ADP-ribosylation factor-binding protein GGA3 [K12404]
MCOLN1 (117076111): mucolipin-1 isoform X1 [K04992]
LITAFD (117097425): LITAF domain-containing protein [K19363]

Compounds on the reference map, across all species
ATP; ADP; D-Mannose; D-Mannose 6-phosphate

Related pathways
Other glycan degradation; Glycosaminoglycan degradation; SNARE interactions in vesicular transport; Autophagy - animal; Endocytosis
